# Cellular respiration > tricarboxylic acid cycle > isocitrate dehydrogenase heterodimer

Organism: Erigeron canadensis
Source: MapMan bin assignment (PLAZA 5.0)

Cellular respiration > tricarboxylic acid cycle > isocitrate dehydrogenase heterodimer > catalytic component (1):
ECA248G2867

Cellular respiration > tricarboxylic acid cycle > isocitrate dehydrogenase heterodimer > regulatory component (2):
- ECA233G0367
- ECA238G2194

Identifier: 2.3.3
Parent bin: Cellular respiration > tricarboxylic acid cycle
Child terms with annotated genes: Cellular respiration > tricarboxylic acid cycle > isocitrate dehydrogenase heterodimer > catalytic component (1); Cellular respiration > tricarboxylic acid cycle > isocitrate dehydrogenase heterodimer > regulatory component (2)
